leucopelargonidin and leucocyanidin biosynthesis

Organism: Oryza meridionalis
Source: OmeridionalisCyc enzyme list, placed on PMN pathways by enzyme name (computationally predicted pathway/genome database)

Reactions in order:
1. (+)-dihydrokaempferol + NADPH + dioxygen => (+)-taxifolin + NADP+ + H2O (EC 1.14.13.21; RXN-525)
   enzyme: flavonoid 3'-monooxygenase, encoded by OMERI11G11430, OMERI06G07580, OMERI03G22750, OMERI03G23310, OMERI08G17520, OMERI09G02160, OMERI09G09250, OMERI09G09270, OMERI09G12810
2. (2S)-eriodictyol + dioxygen + 2-oxoglutarate => (+)-taxifolin + CO2 + succinate (EC 1.14.11.9; RXN-7775)
   no enzyme is linked to this step in the database
3. (+)-taxifolin + NADPH + 2 H+ => (2R,3S,4S)-leucocyanidin + NADP+ (EC 1.1.1.219; RXN-600)
   enzyme: dihydroflavonol 4-reductase, encoded by OMERI06G22950, OMERI06G25200, OMERI01G21910
   follows step 1
4. (+)-dihydrokaempferol + NADPH + H+ => (2R,3S,4S)-leucopelargonidin + NADP+ (EC 1.1.1.219; DIHYDROKAEMPFEROL-4-REDUCTASE-RXN)
   no enzyme is linked to this step in the database

Genes (12): OMERI11G11430, OMERI06G07580, OMERI03G22750, OMERI03G23310, OMERI08G17520, OMERI09G02160, OMERI09G09250, OMERI09G09270, OMERI09G12810, OMERI06G22950, OMERI06G25200, OMERI01G21910

Identifier: PWY1F-823
Pathway class: Leucoanthocyanidin (flavan-3,4-diols) Biosynthesis
Linked pathways: proanthocyanidins biosynthesis from flavanols -> anthocyanin biosynthesis; (2R,3S,4S)-leucocyanidin -> proanthocyanidins biosynthesis from flavanols -> anthocyanin biosynthesis; (2R,3S,4S)-leucopelargonidin -> proanthocyanidins biosynthesis from flavanols -> anthocyanin biosynthesis; (+)-dihydrokaempferol -> flavonoid biosynthesis; (2S)-naringenin -> flavonoid biosynthesis
Evidence in the reference record: experimental
References: PMID 12828368, 12435592, 15720617, 11402179, 11287230, 10504566, 10536025, 8223617, 8685272, 11030432

Summary (from the reference record of this pathway):
General background: Leucoanthocyanidins such as leucopelargonidin and leucocyanidin are colorless intermediates in the biosynthetic course to build up the corresponding colored anthocyanins (anthocyanin biosynthesis) [PMID 12828368]. Leucoanthocyanidins are compounds at a branch-point embedded in that metabolic sequence. They either can be oxidized to form anthocyanins or can be reduced to serve as precursors for catechins and proanthocyanins (proanthocyanidins biosynthesis from flavanols) [PMID 12435592] [PMID 15720617]. As such leucoanthocyanidins represent an important regulatory point to feed a range of flavonoid subclasses of diverse biological properties [PMID 11402179]. Flavonoids are extensively modified by a number of reactions such as hydroxylation, methylation, glycosylation and acylation. The hydroxylation of the flavonoid B-ring at the 3',4' or 5' position leads to a variety of flavonoids contributing to different colors of flowers and seeds [PMID 11287230]. The monohydroxylated leucopelargonidin and the dihydroxylated leucocyanidin give rise to anthocyanins adding red/pink colors to a broad variety of plants, including Arabidopsis thaliana [PMID 10504566] [PMID 10536025]. About the pathway: Leucopelargonidin and leucocyanidin derive from dihydrokaempferol and dihydroquercetin, respectively which, in turn are either formed by a Fe2+/oxoglutarate-dependent hydroxylation of naringenin to generate dihydrokaempferol and eriodictyol to make dihydroquercetin [PMID 8223617] [PMID 8685272] or a cytochrome P450-dependent monooxygenase (flavonoid 3'hydroxylase) which hydroxylates dihydrokaempferol to form dihydroquercetin [PMID 11030432]. The discernible step in the biosynthetic route towards leucoanthocyanidins is the stereospecific reduction of (2R,3R)-dihydroflavonols carried out by dihydroflavonol 4-reductase. The enzyme exhibits a pronounced substrate specificity which determines a visible pattern of anthocyanins, catechins and proanthocyanidins indicative for certain species [PMID 12435592]. The lack of the B-ring modifying enzyme flavonoid 3',5'-hydroxylase catalyzing the formation of 3',4',5'-pentahydroxylated compounds and derivatives thereof (e.g. dihydromyricetin) in Arabidopsis [PMID 10536025] prevents the biosynthesis of the glucosylated anthocyanidins delphinidin, petunidin and malvidin, contributing to the blue/violet colors in plants (compare leucodelphinidin biosynthesis).
